Organism: Rosa chinensis

Inferred computationally, by protein orthology, from the curated rice pathway; names of forms and residue numbers follow that pathway's proteins.

Steps in order:

Step 1: geranylgeranyl-chlorophyll a+NADPH->dihydrogeranylgeranyl-chlorophyll a+NADP+
Inputs: geranylgeranyl-chlorophyll a + NADPH
Outputs: dihydrogeranylgeranyl-chlorophyll a + NADP+
Compartment: plastid stroma
Catalyst: LOC112179713
Next: step 2

Step 2: dihydrogeranylgeranyl-chlorophyll a+NADPH->tetrahydrogeranylgeranyl-chlorophyll a+NADP+
Inputs: dihydrogeranylgeranyl-chlorophyll a + NADPH
Outputs: tetrahydrogeranylgeranyl-chlorophyll a + NADP+
Compartment: plastid stroma
Catalyst: LOC112179713
Next: step 3

Step 3: tetrahydrogeranylgeranyl-chlorophyll a+NADPH->chlorophyll a+NADP+
Inputs: tetrahydrogeranylgeranyl-chlorophyll a + NADPH
Outputs: chlorophyll a + NADP+
Compartment: plastid stroma
Catalyst: LOC112179713

Genes (1): LOC112179713

Pathway: Chlorophyll a biosynthesis II
Plant Reactome R-RCH-1119605; GO: chlorophyll biosynthetic process (GO:0015995)

Part of: Cofactor biosyntheses